# O-Antigen nucleotide sugar biosynthesis - Enterococcus faecium Aus0085
KEGG pathway efau00541
Organism: Enterococcus faecium Aus0085 (Prokaryotes > Bacteria > Bacilli > Enterococcus)
The steps and any description are KEGG's general ones. This genome's genes are matched to them by orthology.
Class: Metabolism > Glycan biosynthesis and metabolism

## dTDP-L-Rha biosynthesis, Glc-1P => dTDP-L-Rha (module M00793, complete in this genome)
1. D-Glucose 1-phosphate => dTDP-glucose. dTTP + D-Glucose 1-phosphate <=> Diphosphate + dTDP-glucose (R02328, EC 2.7.7.24). Catalysed by glucose-1-phosphate thymidylyltransferase: rmlA (EFAU085_00934).
2. dTDP-glucose => dTDP-4-oxo-6-deoxy-D-glucose. dTDP-glucose <=> dTDP-4-oxo-6-deoxy-D-glucose + H2O (R06513, EC 4.2.1.46). Catalysed by dTDP-glucose 4,6-dehydratase: rmlB (EFAU085_00936).
3. dTDP-4-oxo-6-deoxy-D-glucose <=> dTDP-4-dehydro-beta-L-rhamnose (R06514, EC 5.1.3.13). Catalysed by dTDP-4-dehydrorhamnose 3,5-epimerase: EFAU085_00935, EFAU085_01979.
4. dTDP-4-dehydro-beta-L-rhamnose => dTDP-L-rhamnose. dTDP-L-rhamnose + NADP+ <=> dTDP-4-dehydro-beta-L-rhamnose + NADPH + H+ (R02777, EC 1.1.1.133). Catalysed by dTDP-4-dehydrorhamnose reductase: EFAU085_00937.

## GDP-L-Fuc biosynthesis, GDP-Man => GDP-L-Fuc (module M01016, complete in this genome)
1. GDP-mannose => GDP-4-dehydro-6-deoxy-D-mannose. GDP-mannose <=> GDP-4-dehydro-6-deoxy-D-mannose + H2O (R00888, EC 4.2.1.47). Catalysed by GDPmannose 4,6-dehydratase: rmlB_1 (EFAU085_01974).
2. GDP-4-dehydro-6-deoxy-D-mannose => GDP-L-fucose. GDP-L-fucose + NADP+ <=> GDP-4-dehydro-6-deoxy-D-mannose + NADPH + H+ (R05692, EC 1.1.1.271). Catalysed by GDP-L-fucose synthase: EFAU085_01972.

## GDP-DDmanHep biosynthesis, sedoheptulose-7P => GDP-DDmanHep (module M01028, partly present)
1. Sedoheptulose 7-phosphate <=> D-glycero-alpha-D-manno-Heptose 7-phosphate (R09769, EC 5.3.1.28). Catalysed by D-sedoheptulose 7-phosphate isomerase: EFAU085_01995.
2. D-glycero-alpha-D-manno-Heptose 7-phosphate => D-glycero-alpha-D-manno-Heptose 1,7-bisphosphate. D-glycero-alpha-D-manno-Heptose 7-phosphate + ATP <=> D-glycero-alpha-D-manno-Heptose 1,7-bisphosphate + ADP (R09770, EC 2.7.1.168). Catalysed by D-glycero-alpha-D-manno-heptose-7-phosphate kinase: EFAU085_01996.
3. D-glycero-alpha-D-manno-Heptose 1,7-bisphosphate => D-glycero-alpha-D-manno-Heptose 1-phosphate. Reaction R09771. No gene is listed for this step.
4. D-glycero-alpha-D-manno-Heptose 1-phosphate => GDP-D-glycero-alpha-D-manno-heptose. Reaction R09772. No gene is listed for this step.

## Further reactions
* UDP-glucose => UDP-glucuronate. UDP-glucose + H2O + 2 NAD+ <=> UDP-glucuronate + 2 NADH + 2 H+ (R00286, EC 1.1.1.22). Catalysed by UDPglucose 6-dehydrogenase: EFAU085_01997.
* Sedoheptulose 7-phosphate <=> D-glycero-beta-D-manno-Heptose 7-phosphate (R05645, EC 5.3.1.28). Catalysed by D-sedoheptulose 7-phosphate isomerase: EFAU085_01995.
* UDP-N,N'-diacetylbacillosamine => 2,4-Diacetamido-2,4,6-trideoxy-D-mannopyranose. UDP-N,N'-diacetylbacillosamine + H2O <=> UDP + 2,4-Diacetamido-2,4,6-trideoxy-D-mannopyranose (R10187, EC 3.2.1.184). Catalysed by GDP/UDP-N,N'-diacetylbacillosamine 2-epimerase (hydrolysing): EFAU085_00959.
* D-Mannose 1-phosphate <=> GDP-mannose. GTP + D-Mannose 1-phosphate <=> Diphosphate + GDP-mannose (R00885, EC 2.7.7.13). Catalysed by mannose-1-phosphate guanylyltransferase: EFAU085_01971.
* D-Glucose 1-phosphate <=> UDP-glucose. UTP + D-Glucose 1-phosphate <=> Diphosphate + UDP-glucose (R00289, EC 2.7.7.9). Catalysed by UTP--glucose-1-phosphate uridylyltransferase: EFAU085_02044, EFAU085_02311.
* N-Acetyl-alpha-D-glucosamine 1-phosphate => UDP-N-acetyl-alpha-D-glucosamine. UTP + N-Acetyl-alpha-D-glucosamine 1-phosphate <=> Diphosphate + UDP-N-acetyl-alpha-D-glucosamine (R00416, EC 2.7.7.23). Catalysed by bifunctional UDP-N-acetylglucosamine pyrophosphorylase / glucosamine-1-phosphate N-acetyltransferase: glmU (EFAU085_02718).

## Compounds on the reference map, across all species
UDP-glucose; UDP-N-acetyl-alpha-D-glucosamine; GDP-mannose; D-Glucose 1-phosphate; CMP-N-acetylneuraminate; UDP-glucuronate; D-Ribulose 5-phosphate; UDP-N-acetyl-D-galactosamine; N-Acetylneuraminate; D-Mannose 6-phosphate; GDP-L-fucose; CDP-glucose; D-Mannose 1-phosphate; N-Acetyl-D-mannosamine; dTDP-4-dehydro-beta-L-rhamnose; dTDP-glucose; Ferricytochrome b5; Ferrocytochrome b5; D-Arabinose 5-phosphate; UDP-N-acetyl-D-mannosamine; 3-Deoxy-D-manno-octulosonate; CDP-4-dehydro-6-deoxy-D-glucose; GDP-4-dehydro-6-deoxy-D-mannose; CDP-abequose; UDP-L-rhamnose; UDP-L-iduronate; GDP-6-deoxy-D-talose; GDP-6-deoxy-D-mannose; dTDP-6-deoxy-beta-L-talose; dTDP-L-rhamnose; N-Glycoloyl-neuraminate; CDP-3,6-dideoxy-D-glucose; CDP-3,6-dideoxy-D-mannose; CMP-N-glycoloylneuraminate; UDP-4-dehydro-6-deoxy-D-glucose; CMP-3-deoxy-D-manno-octulosonate; N-Acetyl-D-mannosamine 6-phosphate; dTDP-4-amino-4,6-dideoxy-D-glucose; CDP-4-dehydro-3,6-dideoxy-D-glucose; dTDP-4-amino-4,6-dideoxy-D-galactose; 3-Deoxy-D-manno-octulosonate 8-phosphate; N-Acetyl-alpha-D-glucosamine 1-phosphate; UDP-N-acetyl-2-amino-2-deoxy-D-glucuronate; UDP-2-acetamido-4-dehydro-2,6-dideoxyglucose; UDP-2-acetamido-4-amino-2,4,6-trideoxy-alpha-D-glucose; Sedoheptulose 7-phosphate; dTDP-4-acetamido-4,6-dideoxy-D-glucose; UDP-N-acetyl-D-mannosaminouronate; N-Acetylneuraminate 9-phosphate; ADP-D-glycero-beta-D-manno-heptose; ADP-L-glycero-beta-D-manno-heptose; dTDP-D-fucose; D-glycero-beta-D-manno-Heptose 7-phosphate; D-glycero-beta-D-manno-Heptose 1-phosphate; D-glycero-beta-D-manno-Heptose 1,7-bisphosphate; dTDP-4-oxo-6-deoxy-D-glucose; dTDP-3-oxo-6-deoxy-D-glucose; dTDP-3-amino-3,6-dideoxy-D-glucose; UDP-N-acetyl-D-galactosaminuronic acid; UDP-L-Ara4N; UDP-L-Ara4FN; UDP-L-Ara4O; Undecaprenyl phosphate alpha-L-Ara4FN; Undecaprenyl phosphate alpha-L-Ara4N; CDP-4-dehydro-3,6-dideoxy-D-glucose epimer; CDP-ascarylose; UDP-4-keto-rhamnose; UDP-2,3-diacetamido-2,3-dideoxy-alpha-D-glucuronate; UDP-2,3-diacetamido-2,3-dideoxy-alpha-D-mannuronate; UDP-2-acetamido-2,6-dideoxy-beta-L-arabino-hexos-4-ulose; D-glycero-alpha-D-manno-Heptose 7-phosphate; D-glycero-alpha-D-manno-Heptose 1,7-bisphosphate; D-glycero-alpha-D-manno-Heptose 1-phosphate; GDP-D-glycero-alpha-D-manno-heptose; dTDP-3-amino-3,6-dideoxy-alpha-D-galactopyranose; dTDP-3-dehydro-6-deoxy-alpha-D-galactopyranose; UDP-4-amino-4,6-dideoxy-N-acetyl-beta-L-altrosamine; UDP-2,4-bis(acetamido)-2,4,6-trideoxy-beta-L-altropyranose; 2,4-Bis(acetamido)-2,4,6-trideoxy-beta-L-altropyranose; Pseudaminic acid; CMP-pseudaminic acid; dTDP-3-acetamido-3,6-dideoxy-alpha-D-galactopyranose; UDP-N,N'-diacetylbacillosamine; UDP-2-acetamido-3-amino-2,3-dideoxy-alpha-D-glucuronate; UDP-2-acetamido-2-deoxy-alpha-D-ribo-hex-3-uluronate; dTDP-4-acetamido-4,6-dideoxy-alpha-D-galactose; N,N'-Diacetyllegionaminate; CMP-N,N'-diacetyllegionaminate; 2,4-Diacetamido-2,4,6-trideoxy-D-mannopyranose; GDP-4-dehydro-3,6-dideoxy-alpha-D-mannose; GDP-beta-L-colitose; GDP-4-amino-4,6-dideoxy-alpha-D-mannose; GDP-4-acetamido-4,6-dideoxy-alpha-D-mannose; dTDP-alpha-D-fucofuranose; UDP-2-acetamido-2,6-dideoxy-beta-L-talose; UDP-2-acetamido-2,6-dideoxy-beta-L-lyxo-4-hexulose; UDP-N-acetyl-beta-L-fucosamine; 3-Deoxy-D-glycero-D-galacto-non-2-ulopyranosonate; 3-Deoxy-D-glycero-D-galacto-non-2-ulopyranosonate 9-phosphate; CMP-3-deoxy-D-glycero-D-galacto-non-2-ulopyranosonate; UDP-2-acetamido-2-deoxy-alpha-D-galacturonamide; UDP-2,3-dideoxy-2-acetamido-3-acetamidino-alpha-D-mannuronic acid; UDP-2-acetamido-4-(D-alanylamino)-2,4,6-trideoxy-alpha-D-glucopyranose; UDP-2-acetamido-4-(D-alanylamino)-2,4,6-trideoxy-alpha-D-mannopyranose; 2-Acetamido-4-(D-alanylamino)-2,4,6-trideoxy-D-mannopyranose; 5-N-Acetyl-7-N-(D-alanyl)-legionaminic acid; CMP-5-N-acetyl-7-N-(D-alanyl)-legionaminic acid; UDP-2,4-diacetamido-2,4,6-trideoxy-beta-L-idose; UDP-2,4-diacetamido-2,4,6-trideoxy-beta-L-gulose; 2,4-Diacetamido-2,4,6-trideoxy-beta-L-gulose; 5,7-Diacetamido-3,5,7,9-tetradeoxy-L-glycero-D-galacto-non-2-ulosonic acid; CMP-5,7-diacetamido-3,5,7,9-tetradeoxy-L-glycero-D-galacto-non-2-ulosonic acid; dTDP-3-acetamido-3,6-dideoxy-alpha-D-glucose; UDP-2-acetamido-2,6-dideoxy-alpha-D-galactose; UDP-2-acetamido-2,6-dideoxy-alpha-D-glucose; UDP-2,6-dideoxy-2-acetamidino-beta-L-galactose; UDP-4-amino-4,6-dideoxy-N-acetyl-beta-L-idosamine; GDP-N-formyl-alpha-D-perosamine; UDP-2-acetamido-4-amino-2,4,6-trideoxy-D-galactose; UDP-2-acetamido-2-deoxy-L-altruronic acid; UDP-N-acetyl-alpha-D-xylosamine; UDP-yelosamine

## Modules complete in this genome
* dTDP-L-Rha biosynthesis, Glc-1P => dTDP-L-Rha (M00793)
* GDP-L-Fuc biosynthesis, GDP-Man => GDP-L-Fuc (M01016)

## Related pathways
* Pentose phosphate pathway; Fructose and mannose metabolism; Amino sugar and nucleotide sugar metabolism; Lipopolysaccharide biosynthesis
